MapMan bin: RNA processing > organelle machinery > RNA modification > C-to-U RNA editing > PPR-type RNA editing factor activities > RNA editing factor (REME2/PGL1)
Species: Carpinus fangiana
Database: MapMan bin assignment (PLAZA 5.0)
Identifier: 16.11.3.3.4.24
Parent bin: RNA processing > organelle machinery > RNA modification > C-to-U RNA editing > PPR-type RNA editing factor activities

Genes assigned to this bin (1):
- Cfa015369
